7,8-dihydroneopterin triphosphate biosynthesis in Leifsonia tongyongensis

Class: Cofactor biosynthesis. Proteins placed by automatic annotation (unreviewed entries).

Sub-pathway: 7,8-dihydroneopterin triphosphate from GTP
Step 1 of 1: GTP cyclohydrolase I (EC 3.5.4.16). Genes: folE (G3T36_02020, A0A6L9XTA9), folE (G3T36_08530, A0A6L9XWX7)
  GTP + H2O = 7,8-dihydroneopterin 3'-triphosphate + formate + H(+) [RHEA:17473]
